Organism: Neoaquamicrobium microcysteis. Proteins placed by automatic annotation (unreviewed entries).

Sub-pathway: isopentenyl diphosphate from 1-deoxy-D-xylulose 5-phosphate
Step 3 of 6: 4-(cytidine 5'-diphospho)-2-C-methyl-D-erythritol kinase (EC 2.7.1.148). Genes: ispE (FY036_12545, A0A5D4GVR5)
  4-CDP-2-C-methyl-D-erythritol + ATP = 4-CDP-2-C-methyl-D-erythritol 2-phosphate + ADP + H(+) [RHEA:18437]
Step 4 of 6: 2-C-methyl-D-erythritol 2,4-cyclodiphosphate synthase (EC 4.6.1.12); 2-C-methyl-D-erythritol 4-phosphate cytidylyltransferase (EC 2.7.7.60). Genes: ispDF (FY036_17060, A0A5D4GT93)
  4-CDP-2-C-methyl-D-erythritol 2-phosphate = 2-C-methyl-D-erythritol 2,4-cyclic diphosphate + CMP [RHEA:23864]
  2-C-methyl-D-erythritol 4-phosphate + CTP + H(+) = 4-CDP-2-C-methyl-D-erythritol + diphosphate [RHEA:13429]
Step 5 of 6: (E)-4-hydroxy-3-methylbut-2-enyl-diphosphate synthase (flavodoxin) (EC 1.17.7.3). Genes: ispG (FY036_04150, A0A5D4H1X1)
  (2E)-4-hydroxy-3-methylbut-2-enyl diphosphate + oxidized [flavodoxin] + H2O + 2 H(+) = 2-C-methyl-D-erythritol 2,4-cyclic diphosphate + reduced [flavodoxin] [RHEA:43604]
Step 6 of 6: 4-hydroxy-3-methylbut-2-enyl diphosphate reductase (EC 1.17.7.4). Genes: ispH (FY036_12285, A0A5D4GVD9)
  isopentenyl diphosphate + 2 oxidized [2Fe-2S]-[ferredoxin] + H2O = (2E)-4-hydroxy-3-methylbut-2-enyl diphosphate + 2 reduced [2Fe-2S]-[ferredoxin] + 2 H(+) [RHEA:24488]
  dimethylallyl diphosphate + 2 oxidized [2Fe-2S]-[ferredoxin] + H2O = (2E)-4-hydroxy-3-methylbut-2-enyl diphosphate + 2 reduced [2Fe-2S]-[ferredoxin] + 2 H(+) [RHEA:24825]

Pathway: isopentenyl diphosphate biosynthesis via DXP pathway (isoprenoid biosynthesis) in Neoaquamicrobium microcysteis.
